A KEGG organism pathway
Organism: Aythya fuligula (tufted duck) (Eukaryotes > Animals > Birds > Anseriformes)
The steps and any description are KEGG's general ones. This genome's genes are matched to them by orthology.

[Reaction sequence 1 (genes listed for only part of it)]
Step 1: D-Glucose 1-phosphate => UDP-glucose. UTP + D-Glucose 1-phosphate <=> Diphosphate + UDP-glucose (R00289, EC 2.7.7.9). Catalysed by UTP--glucose-1-phosphate uridylyltransferase: UGP2 (116487182).
Step 2: UDP-glucose => Amylose. UDP-glucose + Amylose <=> UDP + Amylose (R00292, EC 2.4.1.11). Catalysed by glycogen synthase: GYS2 (116499884); glycogenin: GYG1 (116492343), GYG2 (116502156).
Step 3: From the substrate of step 1: D-Glucose 1-phosphate => ADP-glucose. Reaction R00948. No gene is listed for this step.
Step 4: ADP-glucose => Amylose. Reaction R02421. No gene is listed for this step.
Step 5: Amylose <=> Starch (R02110, EC 2.4.1.18). Catalysed by 1,4-alpha-glucan branching enzyme: GBE1 (116491643).

[Reaction sequence 2]
Step 1: Starch => D-Glucose 1-phosphate. Starch + Orthophosphate <=> Amylose + D-Glucose 1-phosphate (R02111, EC 2.4.1.1). Catalysed by glycogen phosphorylase: PYGB (116488350), PYGL (116490037); glycogen debranching enzyme: AGL (116491743).
Step 2: D-Glucose 1-phosphate <=> D-Glucose 6-phosphate (R08639, EC 5.4.2.2). Catalysed by phosphoglucomutase: PGM1 (116492112).

[Further reactions]
* D-Glucose => D-Glucose 6-phosphate. ATP + D-Glucose <=> ADP + D-Glucose 6-phosphate (R00299, EC 2.7.1.1). Catalysed by hexokinase: HK3 (116494973), HK2 (116499421), 116491118, 116491530.
* D-Glucose 6-phosphate => D-Glucose. D-Glucose 6-phosphate + H2O <=> D-Glucose + Orthophosphate (R00303, EC 3.1.3.9). Catalysed by glucose-6-phosphatase: G6PC1 (116498544), G6PC2 (116490989).
* D-Glucose 6-phosphate <=> D-Fructose 6-phosphate (R00771, EC 5.3.1.9). Catalysed by glucose-6-phosphate isomerase: GPI (116493871).
* D-Glucose 1-phosphate => alpha-D-Glucose 1,6-bisphosphate. 3-Phospho-D-glyceroyl phosphate + D-Glucose 1-phosphate <=> 3-Phospho-D-glycerate + alpha-D-Glucose 1,6-bisphosphate (R01660, EC 2.7.1.106). Catalysed by glucose-1,6-bisphosphate synthase: PGM2L1 (116502159).
* Cellobiose => D-Glucose. Cellobiose + H2O <=> 2 D-Glucose (R00306, EC 3.2.1.21). Catalysed by beta-glucosidase: 116498084.
* Cellodextrin => Cellobiose + D-Glucose. Cellodextrin + (n-2) H2O <=> (n-2) D-Glucose + Cellobiose (R02887, EC 3.2.1.21). Catalysed by beta-glucosidase: 116498084.
* Starch => D-Glucose. Starch + H2O <=> D-Glucose + Starch (R01790, EC 3.2.1.3). Catalysed by maltase-glucoamylase: SI (116492651).
* Starch <=> Dextrin + Maltose (R02112, EC 3.2.1.1). Catalysed by alpha-amylase: 116491968, 116491970, 116491971, 116491972, 116491973.
* Maltose => D-Glucose. Maltose + H2O <=> 2 D-Glucose (R00028, EC 3.2.1.20). Catalysed by alpha-glucosidase: 116497232; maltase-glucoamylase: SI; lysosomal alpha-glucosidase: 116495205, GAA (116496702); neutral alpha-glucosidase C: GANC (116489870).
* Dextrin => D-Glucose. Dextrin + H2O <=> D-Glucose + Dextrin (R01791, EC 3.2.1.3). Catalysed by maltase-glucoamylase: SI.
* Maltodextrin => Maltose. Maltodextrin + H2O <=> Maltose (R11262, EC 3.2.1.1). Catalysed by alpha-amylase: 116491968, 116491970, 116491971, 116491972, 116491973.
* UDP-glucose => D-Glucose 1-phosphate. UDP-glucose + H2O <=> UMP + D-Glucose 1-phosphate (R00287, EC 3.6.1.9). Catalysed by ectonucleotide pyrophosphatase/phosphodiesterase family member 1/3: ENPP1 (116487488), ENPP3 (116488133).
* Sucrose => D-Glucose + D-Fructose. Sucrose + H2O <=> D-Fructose + D-Glucose (R00801, EC 3.2.1.20). Catalysed by alpha-glucosidase: 116497232; maltase-glucoamylase: SI; lysosomal alpha-glucosidase: 116495205, GAA; neutral alpha-glucosidase C: GANC.
* D-Fructose => D-Fructose 6-phosphate. ATP + D-Fructose <=> ADP + D-Fructose 6-phosphate (R00760, EC 2.7.1.1). Catalysed by hexokinase: HK3, HK2, 116491118, 116491530.
* beta-D-Glucoside => D-Glucose. beta-D-Glucoside + H2O <=> D-Glucose + ROH (R03527, EC 3.2.1.21). Catalysed by beta-glucosidase: 116498084.

[Other genes on the map]
* PGM2 (116488876): phosphoglucomutase-2 [K15779; EC 5.4.2.2, 5.4.2.7]

The pathway described above: Starch and sucrose metabolism - Aythya fuligula (tufted duck)
KEGG pathway aful00500
Class: Metabolism > Carbohydrate metabolism

[Modules complete in this genome]
* Glycogen degradation, glycogen => glucose-6P (M00855)
* Glycogen biosynthesis, glucose-1P => glycogen/starch (M00854)
